NAD(+) biosynthesis in Chlorobaculum thiosulfatiphilum

Class: Cofactor biosynthesis. Proteins placed by automatic annotation (unreviewed entries).

Sub-pathway: iminoaspartate from L-aspartate (oxidase route)
Step 1 of 1: L-aspartate oxidase (EC 1.4.3.16). Genes: nadB (FGF66_06635, A0A5C4S690)
  L-aspartate + O2 = iminosuccinate + H2O2 [RHEA:25876]

Sub-pathway: quinolinate from iminoaspartate
Step 1 of 1: quinolinate synthase (EC 2.5.1.72). Genes: nadA (FGF66_06685, A0A5C4S699)
  iminosuccinate + dihydroxyacetone phosphate = quinolinate + phosphate + 2 H2O + H(+) [RHEA:25888]

Sub-pathway: nicotinate D-ribonucleotide from quinolinate
Step 1 of 1: nicotinate-nucleotide diphosphorylase (carboxylating) (EC 2.4.2.19). Genes: nadC (FGF66_01460, A0A5C4S8Z3)
  nicotinate beta-D-ribonucleotide + CO2 + diphosphate = quinolinate + 5-phospho-alpha-D-ribose 1-diphosphate + 2 H(+) [RHEA:12733]

Sub-pathway: deamido-NAD(+) from nicotinate D-ribonucleotide
Step 1 of 1: nicotinate-nucleotide adenylyltransferase (EC 2.7.7.18). Genes: nadD (FGF66_04260, A0A5C4S7T8)
  nicotinate beta-D-ribonucleotide + ATP + H(+) = deamido-NAD(+) + diphosphate [RHEA:22860]

Sub-pathway: NAD(+) from deamido-NAD(+) (ammonia route)
Step 1 of 1: NAD(+) synthase (EC 6.3.1.5). Genes: nadE (FGF66_06630, A0A5C4S6K1)
  deamido-NAD(+) + NH4(+) + ATP = AMP + diphosphate + NAD(+) + H(+) [RHEA:21188]
